# Photosynthesis > photophosphorylation > photosystem I > assembly and maintenance > assembly factor (Y3IP1)

Organism: Lonicera japonica
Source: MapMan bin assignment (PLAZA 5.0)

Genes assigned to this bin (1):
- Lj1A1152G38

Identifier: 1.1.4.3.6
Parent bin: Photosynthesis > photophosphorylation > photosystem I > assembly and maintenance
